# Citrate cycle (TCA cycle) - Aquipluma nitroreducens
KEGG pathway anf00020
Organism: Aquipluma nitroreducens (Prokaryotes > Bacteria > Bacteroidota > Aquipluma)
Derived from the reference map by orthology, which does not show that the pathway is active here.
Class: Metabolism > Carbohydrate metabolism

[Citrate cycle (TCA cycle, Krebs cycle) (module M00009, complete in this genome)]
Step 1: Acetyl-CoA + Oxaloacetate <=> Citrate. Citrate + CoA <=> Acetyl-CoA + H2O + Oxaloacetate (R00351, EC 2.3.3.1). Catalysed by citrate synthase: AQPE_5031.
Step 2: Citrate <=> Isocitrate. Citrate <=> cis-Aconitate + H2O (R01325, EC 4.2.1.3). Catalysed by aconitate hydratase: AQPE_5028. Then: Isocitrate <=> cis-Aconitate + H2O (R01900, EC 4.2.1.3). Catalysed by aconitate hydratase: AQPE_5028. Alternatively: Citrate <=> Isocitrate (R01324, EC 4.2.1.3). Catalysed by aconitate hydratase: AQPE_5028.
Step 3: Isocitrate => 2-Oxoglutarate. Isocitrate + NADP+ <=> Oxalosuccinate + NADPH + H+ (R01899, EC 1.1.1.42). Catalysed by isocitrate dehydrogenase: AQPE_5029, AQPE_5030. Then: Oxalosuccinate <=> 2-Oxoglutarate + CO2 (R00268, EC 1.1.1.42). Catalysed by isocitrate dehydrogenase: AQPE_5029, AQPE_5030. Alternatively: Isocitrate + NADP+ <=> 2-Oxoglutarate + CO2 + NADPH + H+ (R00267, EC 1.1.1.42). Catalysed by isocitrate dehydrogenase: AQPE_5029, AQPE_5030.
Step 4: 2-Oxoglutarate + Enzyme N6-(lipoyl)lysine => [Dihydrolipoyllysine-residue succinyltransferase] S-succinyldihydrolipoyllysine. 2-Oxoglutarate + Thiamin diphosphate <=> 3-Carboxy-1-hydroxypropyl-ThPP + CO2 (R00621, EC 1.2.4.2). Catalysed by 2-oxoglutarate dehydrogenase E1 component: AQPE_0705. Then: 3-Carboxy-1-hydroxypropyl-ThPP + Enzyme N6-(lipoyl)lysine <=> [Dihydrolipoyllysine-residue succinyltransferase] S-succinyldihydrolipoyllysine + Thiamin diphosphate (R03316, EC 1.2.4.2). Catalysed by 2-oxoglutarate dehydrogenase E1 component: AQPE_0705. Alternatively: 2-Oxoglutarate + Enzyme N6-(lipoyl)lysine <=> [Dihydrolipoyllysine-residue succinyltransferase] S-succinyldihydrolipoyllysine + CO2 (R01700, EC 1.2.4.2). Catalysed by 2-oxoglutarate dehydrogenase E1 component: AQPE_0705.
Step 5: [Dihydrolipoyllysine-residue succinyltransferase] S-succinyldihydrolipoyllysine <=> Succinyl-CoA + Enzyme N6-(dihydrolipoyl)lysine. Succinyl-CoA + Enzyme N6-(dihydrolipoyl)lysine <=> CoA + [Dihydrolipoyllysine-residue succinyltransferase] S-succinyldihydrolipoyllysine (R02570, EC 2.3.1.61). Catalysed by 2-oxoglutarate dehydrogenase E2 component (dihydrolipoamide succinyltransferase): AQPE_0704, AQPE_4975.
Step 6: Enzyme N6-(dihydrolipoyl)lysine <=> Enzyme N6-(lipoyl)lysine. Enzyme N6-(dihydrolipoyl)lysine + NAD+ <=> Enzyme N6-(lipoyl)lysine + NADH + H+ (R07618, EC 1.8.1.4). Catalysed by dihydrolipoyl dehydrogenase: AQPE_1388, AQPE_3534.
Alternative to steps 4-5: 2-Oxoglutarate <=> Succinyl-CoA. 2 Reduced ferredoxin + Succinyl-CoA + CO2 + 2 H+ <=> 2 Oxidized ferredoxin + 2-Oxoglutarate + CoA (R01197, EC 1.2.7.11, 1.2.7.3). Catalysed by 2-oxoglutarate/2-oxoacid ferredoxin oxidoreductase subunit alpha: AQPE_1675, AQPE_3819; 2-oxoglutarate/2-oxoacid ferredoxin oxidoreductase subunit beta: AQPE_1676, AQPE_3818; 2-oxoglutarate ferredoxin oxidoreductase subunit delta: AQPE_1674; 2-oxoglutarate ferredoxin oxidoreductase subunit gamma: AQPE_1677.
Step 7: Succinyl-CoA <=> Succinate. ATP + Succinate + CoA <=> ADP + Orthophosphate + Succinyl-CoA (R00405, EC 6.2.1.5). Catalysed by succinyl-CoA synthetase alpha subunit: AQPE_3663; succinyl-CoA synthetase beta subunit: AQPE_3664.
Step 8: Succinate <=> Fumarate. Quinone + Succinate <=> Hydroquinone + Fumarate (R02164, EC 1.3.5.1). Catalysed by succinate dehydrogenase flavoprotein subunit: AQPE_1987; succinate dehydrogenase iron-sulfur subunit: AQPE_1988; succinate dehydrogenase cytochrome b subunit: AQPE_1986.
Step 9: Fumarate <=> (S)-Malate. (S)-Malate <=> Fumarate + H2O (R01082, EC 4.2.1.2). Catalysed by fumarate hydratase, class I: AQPE_4923.
Step 10: (S)-Malate <=> Oxaloacetate. (S)-Malate + NAD+ <=> Oxaloacetate + NADH + H+ (R00342, EC 1.1.1.37). Catalysed by malate dehydrogenase: AQPE_3149.

[Pyruvate oxidation, pyruvate => acetyl-CoA (module M00307, complete in this genome)]
Step 1: Pyruvate + Thiamin diphosphate => 2-(alpha-Hydroxyethyl)thiamine diphosphate. Reaction R00014. No gene is listed for this step.
Step 2: 2-(alpha-Hydroxyethyl)thiamine diphosphate + Enzyme N6-(lipoyl)lysine => [Dihydrolipoyllysine-residue acetyltransferase] S-acetyldihydrolipoyllysine + Thiamin diphosphate. Reaction R03270. No gene is listed for this step.
Step 3: [Dihydrolipoyllysine-residue acetyltransferase] S-acetyldihydrolipoyllysine <=> Acetyl-CoA + Enzyme N6-(dihydrolipoyl)lysine. Acetyl-CoA + Enzyme N6-(dihydrolipoyl)lysine <=> CoA + [Dihydrolipoyllysine-residue acetyltransferase] S-acetyldihydrolipoyllysine (R02569, EC 2.3.1.12). Catalysed by pyruvate dehydrogenase E2 component (dihydrolipoyllysine-residue acetyltransferase): AQPE_3535, AQPE_3536.
Alternative to steps 1-3: Pyruvate => Acetyl-CoA. Pyruvate + CoA + NAD+ <=> Acetyl-CoA + CO2 + NADH + H+ (R00209, EC 1.2.1.104). Catalysed by dihydrolipoyl dehydrogenase: AQPE_1388, AQPE_3534; pyruvate dehydrogenase E2 component (dihydrolipoyllysine-residue acetyltransferase): AQPE_3535, AQPE_3536. Alternatively: 2 Reduced ferredoxin + Acetyl-CoA + CO2 + 2 H+ <=> 2 Oxidized ferredoxin + Pyruvate + CoA (R01196, EC 1.2.7.1, 1.2.7.11). Catalysed by 2-oxoglutarate/2-oxoacid ferredoxin oxidoreductase subunit alpha: AQPE_1675, AQPE_3819; 2-oxoglutarate/2-oxoacid ferredoxin oxidoreductase subunit beta: AQPE_1676, AQPE_3818; pyruvate-ferredoxin/flavodoxin oxidoreductase: AQPE_4562. Alternatively: Pyruvate + CoA + Oxidized flavodoxin <=> Acetyl-CoA + CO2 + Reduced flavodoxin (R10866, EC 1.2.8.1). Catalysed by pyruvate-ferredoxin/flavodoxin oxidoreductase: AQPE_4562.
Step 4: Enzyme N6-(dihydrolipoyl)lysine <=> Enzyme N6-(lipoyl)lysine. Reaction R07618 (AQPE_1388, AQPE_3534), as in step 6 of module M00009.

[Further reactions]
Oxaloacetate => Phosphoenolpyruvate. ATP + Oxaloacetate <=> ADP + Phosphoenolpyruvate + CO2 (R00341, EC 4.1.1.49). Catalysed by phosphoenolpyruvate carboxykinase (ATP): AQPE_5017.

[Modules complete in this genome]
Citrate cycle, first carbon oxidation, oxaloacetate => 2-oxoglutarate (M00010)
Citrate cycle, second carbon oxidation, 2-oxoglutarate => oxaloacetate (M00011)
Citrate cycle (TCA cycle, Krebs cycle) (M00009)
Pyruvate oxidation, pyruvate => acetyl-CoA (M00307)
